Lipoprotein biosynthesis (diacylglyceryl transfer) in Pontixanthobacter luteolus

Class: Protein modification. Proteins placed by automatic annotation (unreviewed entries).

Member: phosphatidylglycerol--prolipoprotein diacylglyceryl transferase (EC 2.5.1.145). Genes: lgt (GRI43_09735, A0A6I4V498)
  L-cysteinyl-[prolipoprotein] + a 1,2-diacyl-sn-glycero-3-phospho-(1'-sn-glycerol) = an S-1,2-diacyl-sn-glyceryl-L-cysteinyl-[prolipoprotein] + sn-glycerol 1-phosphate + H(+) [RHEA:56712]
